Fatty acid biosynthesis in Propithecus coquereli

Class: Lipid metabolism. Proteins placed by automatic annotation (unreviewed entries).

Member: 3-hydroxyacyl-[acyl-carrier-protein] dehydratase (EC 4.2.1.59); 3-oxoacyl-[acyl-carrier-protein] reductase (EC 1.1.1.100); beta-ketoacyl-[acyl-carrier-protein] synthase I (EC 2.3.1.41); [acyl-carrier-protein] S-malonyltransferase (EC 2.3.1.39); enoyl-[acyl-carrier-protein] reductase (NADPH, Re-specific) (EC 1.3.1.39); enoyl-[acyl-carrier-protein] reductase (EC 1.3.1.104); oleoyl-[acyl-carrier-protein] hydrolase (EC 3.1.2.14); [acyl-carrier-protein] S-acetyltransferase (EC 2.3.1.38). Genes: ENSPCOG00000016667.1 (A0A2K6F8U6)
  a (3R)-hydroxyacyl-[ACP] = a (2E)-enoyl-[ACP] + H2O [RHEA:13097]
  (3R)-hydroxydecanoyl-[ACP] = (2E)-decenoyl-[ACP] + H2O [RHEA:41860]
  a (3R)-hydroxyacyl-[ACP] + NADP(+) = a 3-oxoacyl-[ACP] + NADPH + H(+) [RHEA:17397]
  a fatty acyl-[ACP] + malonyl-[ACP] + H(+) = a 3-oxoacyl-[ACP] + holo-[ACP] + CO2 [RHEA:22836]
  holo-[ACP] + malonyl-CoA = malonyl-[ACP] + CoA [RHEA:41792]
  dodecanoyl-[ACP] + malonyl-[ACP] + H(+) = 3-oxotetradecanoyl-[ACP] + holo-[ACP] + CO2 [RHEA:41884]
  octanoyl-[ACP] + malonyl-[ACP] + H(+) = 3-oxodecanoyl-[ACP] + holo-[ACP] + CO2 [RHEA:41852]
  hexanoyl-[ACP] + malonyl-[ACP] + H(+) = 3-oxooctanoyl-[ACP] + holo-[ACP] + CO2 [RHEA:41836]
  decanoyl-[ACP] + malonyl-[ACP] + H(+) = 3-oxododecanoyl-[ACP] + holo-[ACP] + CO2 [RHEA:41868]
  tetradecanoyl-[ACP] + malonyl-[ACP] + H(+) = 3-oxohexadecanoyl-[ACP] + holo-[ACP] + CO2 [RHEA:41900]
  butanoyl-[ACP] + malonyl-[ACP] + H(+) = 3-oxohexanoyl-[ACP] + holo-[ACP] + CO2 [RHEA:41820]
  a 2,3-saturated acyl-[ACP] + NADP(+) = a (2E)-enoyl-[ACP] + NADPH + H(+) [RHEA:22564]
  (3R)-hydroxyhexadecanoyl-[ACP] = (2E)-hexadecenoyl-[ACP] + H2O [RHEA:41908]
  3-oxooctanoyl-[ACP] + NADPH + H(+) = (3R)-hydroxyoctanoyl-[ACP] + NADP(+) [RHEA:41840]
  (3R)-hydroxybutanoyl-[ACP] = (2E)-butenoyl-[ACP] + H2O [RHEA:41808]
  (3R)-hydroxytetradecanoyl-[ACP] = (2E)-tetradecenoyl-[ACP] + H2O [RHEA:41892]
  3-oxobutanoyl-[ACP] + NADPH + H(+) = (3R)-hydroxybutanoyl-[ACP] + NADP(+) [RHEA:41804]
  3-oxohexadecanoyl-[ACP] + NADPH + H(+) = (3R)-hydroxyhexadecanoyl-[ACP] + NADP(+) [RHEA:41904]
  3-oxohexanoyl-[ACP] + NADPH + H(+) = (3R)-hydroxyhexanoyl-[ACP] + NADP(+) [RHEA:41824]
  hexadecanoyl-[ACP] + malonyl-[ACP] + H(+) = 3-oxooctadecanoyl-[ACP] + holo-[ACP] + CO2 [RHEA:41916]
  (3R)-hydroxyoctanoyl-[ACP] = (2E)-octenoyl-[ACP] + H2O [RHEA:41844]
  (2E)-butenoyl-[ACP] + NADPH + H(+) = butanoyl-[ACP] + NADP(+) [RHEA:41812]
  (3R)-hydroxyhexanoyl-[ACP] = (2E)-hexenoyl-[ACP] + H2O [RHEA:41828]
  3-oxodecanoyl-[ACP] + NADPH + H(+) = (3R)-hydroxydecanoyl-[ACP] + NADP(+) [RHEA:41856]
  (3R)-hydroxydodecanoyl-[ACP] = (2E)-dodecenoyl-[ACP] + H2O [RHEA:41876]
  3-oxododecanoyl-[ACP] + NADPH + H(+) = (3R)-hydroxydodecanoyl-[ACP] + NADP(+) [RHEA:41872]
  (2E)-hexenoyl-[ACP] + NADPH + H(+) = hexanoyl-[ACP] + NADP(+) [RHEA:41832]
  (2E)-hexadecenoyl-[ACP] + NADPH + H(+) = hexadecanoyl-[ACP] + NADP(+) [RHEA:41912]
  3-oxooctadecanoyl-[ACP] + NADPH + H(+) = (3R)-hydroxyoctadecanoyl-[ACP] + NADP(+) [RHEA:41920]
  hexadecanoyl-[ACP] + H2O = hexadecanoate + holo-[ACP] + H(+) [RHEA:41932]
  tetradecanoyl-[ACP] + H2O = tetradecanoate + holo-[ACP] + H(+) [RHEA:30123]
  holo-[ACP] + acetyl-CoA = acetyl-[ACP] + CoA [RHEA:41788]
  (2E)-octenoyl-[ACP] + NADPH + H(+) = octanoyl-[ACP] + NADP(+) [RHEA:41848]
  (3R)-hydroxyoctadecanoyl-[ACP] = (2E)-octadecenoyl-[ACP] + H2O [RHEA:41924]
  (2E)-octadecenoyl-[ACP] + NADPH + H(+) = octadecanoyl-[ACP] + NADP(+) [RHEA:41928]
  acetyl-[ACP] + malonyl-[ACP] + H(+) = 3-oxobutanoyl-[ACP] + holo-[ACP] + CO2 [RHEA:41800]
  3-oxotetradecanoyl-[ACP] + NADPH + H(+) = (3R)-hydroxytetradecanoyl-[ACP] + NADP(+) [RHEA:41888]
  (2E)-decenoyl-[ACP] + NADPH + H(+) = decanoyl-[ACP] + NADP(+) [RHEA:41864]
  (2E)-dodecenoyl-[ACP] + NADPH + H(+) = dodecanoyl-[ACP] + NADP(+) [RHEA:41880]
  (2E)-tetradecenoyl-[ACP] + NADPH + H(+) = tetradecanoyl-[ACP] + NADP(+) [RHEA:41896]
Member: beta-ketoacyl-[acyl-carrier-protein] synthase I (EC 2.3.1.41). Genes: ENSPCOG00000019483.1 (A0A2K6FND5)
  a fatty acyl-[ACP] + malonyl-[ACP] + H(+) = a 3-oxoacyl-[ACP] + holo-[ACP] + CO2 [RHEA:22836]
  decanoyl-[ACP] + malonyl-[ACP] + H(+) = 3-oxododecanoyl-[ACP] + holo-[ACP] + CO2 [RHEA:41868]
  octanoyl-[ACP] + malonyl-[ACP] + H(+) = 3-oxodecanoyl-[ACP] + holo-[ACP] + CO2 [RHEA:41852]
  tetradecanoyl-[ACP] + malonyl-[ACP] + H(+) = 3-oxohexadecanoyl-[ACP] + holo-[ACP] + CO2 [RHEA:41900]
  hexanoyl-[ACP] + malonyl-[ACP] + H(+) = 3-oxooctanoyl-[ACP] + holo-[ACP] + CO2 [RHEA:41836]
  dodecanoyl-[ACP] + malonyl-[ACP] + H(+) = 3-oxotetradecanoyl-[ACP] + holo-[ACP] + CO2 [RHEA:41884]
  butanoyl-[ACP] + malonyl-[ACP] + H(+) = 3-oxohexanoyl-[ACP] + holo-[ACP] + CO2 [RHEA:41820]
Member: very-long-chain 3-oxoacyl-CoA synthase (EC 2.3.1.199). Genes: ELOVL7 (A0A2K6GHF0), ELOVL1 (A0A2K6GXZ0)
  a very-long-chain acyl-CoA + malonyl-CoA + H(+) = a very-long-chain 3-oxoacyl-CoA + CO2 + CoA [RHEA:32727]
Member: very-long-chain 3-oxoacyl-CoA synthase (EC 2.3.1.199). Genes: ELOVL6 (A0A2K6FAN7)
  a very-long-chain acyl-CoA + malonyl-CoA + H(+) = a very-long-chain 3-oxoacyl-CoA + CO2 + CoA [RHEA:32727]
  hexadecanoyl-CoA + malonyl-CoA + H(+) = 3-oxooctadecanoyl-CoA + CO2 + CoA [RHEA:35315]
  (9Z,12Z)-octadecadienoyl-CoA + malonyl-CoA + H(+) = (11Z,14Z)-3-oxoicosa-11,14-dienoyl-CoA + CO2 + CoA [RHEA:36503]
  (9Z,12Z,15Z)-octadecatrienoyl-CoA + malonyl-CoA + H(+) = (11Z,14Z,17Z)-3-oxoeicosatrienoyl-CoA + CO2 + CoA [RHEA:36523]
  (9Z)-octadecenoyl-CoA + malonyl-CoA + H(+) = 3-oxo-(11Z)-eicosenoyl-CoA + CO2 + CoA [RHEA:36511]
  (9Z)-hexadecenoyl-CoA + malonyl-CoA + H(+) = 3-oxo-(11Z)-octadecenoyl-CoA + CO2 + CoA [RHEA:39675]
  tetradecanoyl-CoA + malonyl-CoA + H(+) = 3-oxohexadecanoyl-CoA + CO2 + CoA [RHEA:39167]
  dodecanoyl-CoA + malonyl-CoA + H(+) = 3-oxotetradecanoyl-CoA + CO2 + CoA [RHEA:60140]
Member: very-long-chain (3R)-3-hydroxyacyl-CoA dehydratase (EC 4.2.1.134). Genes: ENSPCOG00000013603.1 (A0A2K6EUK2), ENSPCOG00000018935.1 (A0A2K6FKI5), ENSPCOG00000019866.1 (A0A2K6FQF3), ENSPCOG00000028043.1 (A0A2K6GWL2)
  a very-long-chain (3R)-3-hydroxyacyl-CoA = a very-long-chain (2E)-enoyl-CoA + H2O [RHEA:45812]
  (3R)-hydroxyhexadecanoyl-CoA = (2E)-hexadecenoyl-CoA + H2O [RHEA:39159]
